Dact1
Organism: Mus musculus (translated from human by orthology)
Identifier: D3Z5V0

Regulation collected from pathway and interaction resources:
- Prkaca (cAMP-dependent protein kinase catalytic subunit alpha) acts on Dact1 [ACSN, PhosphoSite, iPTMnet; PMID 21262972, 21406690]
- E2f4 (Transcription factor E2F4) regulates transcription of Dact1 [HTRIdb; PMID 17531812]
- Nkx2-5 (Homeobox protein Nkx-2.5) represses transcription of Dact1 [TRRUST, DoRothEA confidence D; PMID 19479054]
- Binding partners, no direction known: Csnk1d [SPIKE; PMID 21718540]; Csnk1e [SPIKE; PMID 21718540]; Dvl1 [SPIKE; PMID 11941372, 17084360]